Organism: Homo sapiens

Components:
1. RPIA (Ribose-5-phosphate isomerase, UniProt P49247)
2. WDR5B (WD repeat-containing protein 5B, UniProt Q86VZ2)
3. ZNRF2 (E3 ubiquitin-protein ligase ZNRF2, UniProt Q8NHG8)

hu.MAP: huMAP3_00796.1
Evidence: machine learning method evidence used in automatic assertion (ECO:0008004)

Complex: Predicted complex RPIA-WDR5B-ZNRF2
Complex Portal accession: CPX-24030